4-aminobenzoate biosynthesis

Organism: Spirodela polyrhiza
Source: SpirodelaCyc enzyme list, placed on PMN pathways by enzyme name (computationally predicted pathway/genome database)

Identifier: PWY-6543
Synonyms: pABA biosynthesis I; plastidial PABA biosynthesis; PABA biosynthesis in plastids; p-aminobenzoate biosynthesis I
Pathway class: 4-Aminobenzoate Biosynthesis
Linked pathways: 4-aminobenzoate -> tetrahydrofolate biosynthesis I
Evidence in the reference record: experimental

Summary (from the reference record of this pathway):
4-Aminobenzoate is an important metabolic intermediate, leading to the biosynthesis of various products such as folates, ubiquinone (in eukaryotes), and various bacterial antibiotics (e.g.. candicidin). 4-Aminobenzoate is produced from chorismate in two steps. In the first step EC 2.6.1.85, aminodeoxychorismate synthase, synthesizes 4-amino-4-deoxychorismate from chorismate and L-glutamine. The enzyme is composed from two subunit, PabA and PabB (in some organisms they are fused together into a bifunctional protein). PabA functions as a glutaminase, but only when in complex with PabB. PabB is an aminodeoxychorismate synthase that utilizes chorismate, and the nacent ammonia derived from glutamine hydrolysis by PabA, as substrates. In the absence of PabA, PabB can utilize added ammonia (at a reduced rate) to aminate chorismate and produce 4-amino-4-deoxychorismate [PMID 1637823, 2251281]. In the second step EC 4.1.3.38, aminodeoxychorismate lyase (PabC), forms the final product. The reaction involves the elimination of pyruvate from 4-amino-4-deoxychorismate with concomitant aromatization of the cyclohexadiene ring. The enzyme is classified as an α,β-lyase of the fold-type IV family, and requires pyridoxal 5'-phosphate for activity [PMID 11011151].

Reaction steps:
1. chorismate + L-glutamine => 4-amino-4-deoxychorismate + L-glutamate (EC 2.6.1.85; PABASYN-RXN)
   enzyme: 4-amino-4-deoxychorismate synthase, encoded by SPIPO12G0060300, SPIPO0G0165600
2. 4-amino-4-deoxychorismate => H+ + 4-aminobenzoate + pyruvate (EC 4.1.3.38; ADCLY-RXN)
   enzyme: aminodeoxychorismate lyase, encoded by SPIPO29G0019600, SPIPO14G0018500, SPIPO26G0024200

Genes (5): SPIPO12G0060300, SPIPO0G0165600, SPIPO29G0019600, SPIPO14G0018500, SPIPO26G0024200
